ecModel_batch_improved (Yeast-Species-GEMs, ec_Zygosaccharomyces_rouxii_GEM): Reactions with no subsystem (part 6 of 18)
Organism: Zygosaccharomyces rouxii
3297 reactions and 568 genes.

959. ADP transport, cytoplasm-vacuolar membrane
   ADP [cytoplasm] → ADP [vacuolar membrane]

960. carbon dioxide transport, cytoplasm-vacuolar membrane
   CO2 [cytoplasm] → CO2 [vacuolar membrane]

961. H2O transport, cytoplasm-Golgi membrane
   H2O [cytoplasm] → H2O [Golgi membrane]

962. phosphate transport, cytoplasm-Golgi membrane
   phosphate [cytoplasm] → phosphate [Golgi membrane]

963. H+ transport, cytoplasm-Golgi membrane
   H+ [cytoplasm] → H+ [Golgi membrane]

964. carbon dioxide transport, cytoplasm-Golgi membrane
   CO2 [cytoplasm] → CO2 [Golgi membrane]

965. ATP transport, cytoplasm-Golgi membrane
   ATP [cytoplasm] → ATP [Golgi membrane]

966. ADP transport, cytoplasm-Golgi membrane
   ADP [cytoplasm] → ADP [Golgi membrane]

967. H2O transport, cytoplasm-mitochondrial membrane
   H2O [cytoplasm] → H2O [mitochondrial membrane]

968. carbon dioxide transport, cytoplasm-mitochondrial membrane
   CO2 [cytoplasm] → CO2 [mitochondrial membrane]

969. coenzyme A transport, mitochondrial membrane-cytoplasm
   CoA [mitochondrial membrane] → CoA [cytoplasm]
   Genes: C5DQN9_ZYGRC

970. phosphate transport, ER-ER membrane
   phosphate [endoplasmic reticulum] → phosphate [endoplasmic reticulum membrane]

971. H+ transport, mitochondrion-mitochondrial membrane
   H+ [mitochondrion] → H+ [mitochondrial membrane]

972. CMP transport, mitochondrion-mitochondrial membrane
   CMP [mitochondrion] → CMP [mitochondrial membrane]
   Genes: C5DP06_ZYGRC

973. phosphate transport, mitochondrion-mitochondrial membrane
   phosphate [mitochondrion] → phosphate [mitochondrial membrane]
   Genes: C5DWQ3_ZYGRC or C5DQI1_ZYGRC or C5DUN5_ZYGRC

974. diphosphate transport, mitochondrion-mitochondrial membrane
   diphosphate [mitochondrion] → diphosphate [mitochondrial membrane]

975. non-growth associated maintenance reaction
   ATP + H2O → ADP + H+ + phosphate  (cytoplasm)

976. phytosphingosine [endoplasmic reticulum] SLIME rxn
   phytosphingosine [endoplasmic reticulum] → 0.317513 long-chain base backbone [endoplasmic reticulum] + 0.284483 C18:0 chain [cytoplasm]
   Note: NOTES: pseudo-reaction part of the SLIMEr formalism (PR #112); units in mg/gDWh

977. long-chain base transport
   long-chain base backbone [endoplasmic reticulum] → long-chain base backbone [cytoplasm]
   Note: NOTES: pseudo-reaction part of the SLIMEr formalism (PR #112); units in mg/gDWh

978. phytosphingosine 1-phosphate [endoplasmic reticulum] SLIME rxn
   phytosphingosine 1-phosphate [endoplasmic reticulum] → 0.397493 long-chain base phosphate backbone [endoplasmic reticulum] + 0.284483 C18:0 chain [cytoplasm]
   Note: NOTES: pseudo-reaction part of the SLIMEr formalism (PR #112); units in mg/gDWh

979. long-chain base phosphate transport
   long-chain base phosphate backbone [endoplasmic reticulum] → long-chain base phosphate backbone [cytoplasm]
   Note: NOTES: pseudo-reaction part of the SLIMEr formalism (PR #112); units in mg/gDWh

980. sphinganine [endoplasmic reticulum] SLIME rxn
   sphinganine [endoplasmic reticulum] → 0.302521 long-chain base backbone [endoplasmic reticulum] + 0.284483 C18:0 chain [cytoplasm]
   Note: NOTES: pseudo-reaction part of the SLIMEr formalism (PR #112); units in mg/gDWh

981. sphinganine 1-phosphate [endoplasmic reticulum] SLIME rxn
   sphinganine 1-phosphate [endoplasmic reticulum] → 0.380485 long-chain base phosphate backbone [endoplasmic reticulum] + 0.284483 C18:0 chain [cytoplasm]
   Note: NOTES: pseudo-reaction part of the SLIMEr formalism (PR #112); units in mg/gDWh

982. phosphatidylglycerol (1-16:0, 2-16:1) [mitochondrial membrane] SLIME rxn
   phosphatidylglycerol (1-16:0, 2-16:1) [mitochondrial membrane] → 0.720965 phosphatidylglycerol backbone [mitochondrial membrane] + 0.256429 C16:0 chain [cytoplasm] + 0.254413 C16:1 chain [cytoplasm]
   Note: NOTES: pseudo-reaction part of the SLIMEr formalism (PR #112); units in mg/gDWh

983. phosphatidylglycerol transport
   phosphatidylglycerol backbone [mitochondrial membrane] → phosphatidylglycerol backbone [cytoplasm]
   Note: NOTES: pseudo-reaction part of the SLIMEr formalism (PR #112); units in mg/gDWh

984. phosphatidylglycerol (1-16:1, 2-16:1) [mitochondrial membrane] SLIME rxn
   phosphatidylglycerol (1-16:1, 2-16:1) [mitochondrial membrane] → 0.71895 phosphatidylglycerol backbone [mitochondrial membrane] + 0.508826 C16:1 chain [cytoplasm]
   Note: NOTES: pseudo-reaction part of the SLIMEr formalism (PR #112); units in mg/gDWh

985. phosphatidylglycerol (1-18:0, 2-16:1) [mitochondrial membrane] SLIME rxn
   phosphatidylglycerol (1-18:0, 2-16:1) [mitochondrial membrane] → 0.749019 phosphatidylglycerol backbone [mitochondrial membrane] + 0.254413 C16:1 chain [cytoplasm] + 0.284483 C18:0 chain [cytoplasm]
   Note: NOTES: pseudo-reaction part of the SLIMEr formalism (PR #112); units in mg/gDWh

986. phosphatidylglycerol (1-18:1, 2-16:1) [mitochondrial membrane] SLIME rxn
   phosphatidylglycerol (1-18:1, 2-16:1) [mitochondrial membrane] → 0.747003 phosphatidylglycerol backbone [mitochondrial membrane] + 0.254413 C16:1 chain [cytoplasm] + 0.282467 C18:1 chain [cytoplasm]
   Note: NOTES: pseudo-reaction part of the SLIMEr formalism (PR #112); units in mg/gDWh

987. phosphatidylglycerol (1-16:0, 2-18:1) [mitochondrial membrane] SLIME rxn
   phosphatidylglycerol (1-16:0, 2-18:1) [mitochondrial membrane] → 0.749019 phosphatidylglycerol backbone [mitochondrial membrane] + 0.256429 C16:0 chain [cytoplasm] + 0.282467 C18:1 chain [cytoplasm]
   Note: NOTES: pseudo-reaction part of the SLIMEr formalism (PR #112); units in mg/gDWh

988. phosphatidylglycerol (1-16:1, 2-18:1) [mitochondrial membrane] SLIME rxn
   phosphatidylglycerol (1-16:1, 2-18:1) [mitochondrial membrane] → 0.747003 phosphatidylglycerol backbone [mitochondrial membrane] + 0.254413 C16:1 chain [cytoplasm] + 0.282467 C18:1 chain [cytoplasm]
   Note: NOTES: pseudo-reaction part of the SLIMEr formalism (PR #112); units in mg/gDWh

989. cardiolipin (1-16:0, 2-16:1, 3-16:0, 4-16:1) [mitochondrial membrane] SLIME rxn
   cardiolipin (1-16:0, 2-16:1, 3-16:0, 4-16:1) [mitochondrial membrane] → 1.35185 cardiolipin backbone [mitochondrial membrane] + 0.512858 C16:0 chain [cytoplasm] + 0.508826 C16:1 chain [cytoplasm]
   Note: NOTES: pseudo-reaction part of the SLIMEr formalism (PR #112); units in mg/gDWh

990. cardiolipin transport
   cardiolipin backbone [mitochondrial membrane] → cardiolipin backbone [cytoplasm]
   Note: NOTES: pseudo-reaction part of the SLIMEr formalism (PR #112); units in mg/gDWh

991. cardiolipin (1-16:0, 2-16:1, 3-16:1, 4-16:1) [mitochondrial membrane] SLIME rxn
   cardiolipin (1-16:0, 2-16:1, 3-16:1, 4-16:1) [mitochondrial membrane] → 1.34782 cardiolipin backbone [mitochondrial membrane] + 0.256429 C16:0 chain [cytoplasm] + 0.763239 C16:1 chain [cytoplasm]
   Note: NOTES: pseudo-reaction part of the SLIMEr formalism (PR #112); units in mg/gDWh

992. cardiolipin (1-16:0, 2-16:1, 3-18:0, 4-16:1) [mitochondrial membrane] SLIME rxn
   cardiolipin (1-16:0, 2-16:1, 3-18:0, 4-16:1) [mitochondrial membrane] → 1.37991 cardiolipin backbone [mitochondrial membrane] + 0.256429 C16:0 chain [cytoplasm] + 0.508826 C16:1 chain [cytoplasm] + 0.284483 C18:0 chain [cytoplasm]
   Note: NOTES: pseudo-reaction part of the SLIMEr formalism (PR #112); units in mg/gDWh

993. cardiolipin (1-16:0, 2-16:1, 3-18:1, 4-16:1) [mitochondrial membrane] SLIME rxn
   cardiolipin (1-16:0, 2-16:1, 3-18:1, 4-16:1) [mitochondrial membrane] → 1.37587 cardiolipin backbone [mitochondrial membrane] + 0.256429 C16:0 chain [cytoplasm] + 0.508826 C16:1 chain [cytoplasm] + 0.282467 C18:1 chain [cytoplasm]
   Note: NOTES: pseudo-reaction part of the SLIMEr formalism (PR #112); units in mg/gDWh

994. cardiolipin (1-16:0, 2-16:1, 3-16:0, 4-18:1) [mitochondrial membrane] SLIME rxn
   cardiolipin (1-16:0, 2-16:1, 3-16:0, 4-18:1) [mitochondrial membrane] → 1.37991 cardiolipin backbone [mitochondrial membrane] + 0.512858 C16:0 chain [cytoplasm] + 0.254413 C16:1 chain [cytoplasm] + 0.282467 C18:1 chain [cytoplasm]
   Note: NOTES: pseudo-reaction part of the SLIMEr formalism (PR #112); units in mg/gDWh

995. cardiolipin (1-16:0, 2-16:1, 3-16:1, 4-18:1) [mitochondrial membrane] SLIME rxn
   cardiolipin (1-16:0, 2-16:1, 3-16:1, 4-18:1) [mitochondrial membrane] → 1.37587 cardiolipin backbone [mitochondrial membrane] + 0.256429 C16:0 chain [cytoplasm] + 0.508826 C16:1 chain [cytoplasm] + 0.282467 C18:1 chain [cytoplasm]
   Note: NOTES: pseudo-reaction part of the SLIMEr formalism (PR #112); units in mg/gDWh

996. cardiolipin (1-16:1, 2-16:1, 3-16:0, 4-16:1) [mitochondrial membrane] SLIME rxn
   cardiolipin (1-16:1, 2-16:1, 3-16:0, 4-16:1) [mitochondrial membrane] → 1.34984 cardiolipin backbone [mitochondrial membrane] + 0.256429 C16:0 chain [cytoplasm] + 0.763239 C16:1 chain [cytoplasm]
   Note: NOTES: pseudo-reaction part of the SLIMEr formalism (PR #112); units in mg/gDWh

997. cardiolipin (1-16:1, 2-16:1, 3-16:1, 4-16:1) [mitochondrial membrane] SLIME rxn
   cardiolipin (1-16:1, 2-16:1, 3-16:1, 4-16:1) [mitochondrial membrane] → 1.3458 cardiolipin backbone [mitochondrial membrane] + 1.01765 C16:1 chain [cytoplasm]
   Note: NOTES: pseudo-reaction part of the SLIMEr formalism (PR #112); units in mg/gDWh

998. cardiolipin (1-16:1, 2-16:1, 3-18:0, 4-16:1) [mitochondrial membrane] SLIME rxn
   cardiolipin (1-16:1, 2-16:1, 3-18:0, 4-16:1) [mitochondrial membrane] → 1.37789 cardiolipin backbone [mitochondrial membrane] + 0.763239 C16:1 chain [cytoplasm] + 0.284483 C18:0 chain [cytoplasm]
   Note: NOTES: pseudo-reaction part of the SLIMEr formalism (PR #112); units in mg/gDWh

999. cardiolipin (1-16:1, 2-16:1, 3-18:1, 4-16:1) [mitochondrial membrane] SLIME rxn
   cardiolipin (1-16:1, 2-16:1, 3-18:1, 4-16:1) [mitochondrial membrane] → 1.37386 cardiolipin backbone [mitochondrial membrane] + 0.763239 C16:1 chain [cytoplasm] + 0.282467 C18:1 chain [cytoplasm]
   Note: NOTES: pseudo-reaction part of the SLIMEr formalism (PR #112); units in mg/gDWh

1000. cardiolipin (1-16:1, 2-16:1, 3-16:0, 4-18:1) [mitochondrial membrane] SLIME rxn
   cardiolipin (1-16:1, 2-16:1, 3-16:0, 4-18:1) [mitochondrial membrane] → 1.37789 cardiolipin backbone [mitochondrial membrane] + 0.256429 C16:0 chain [cytoplasm] + 0.508826 C16:1 chain [cytoplasm] + 0.282467 C18:1 chain [cytoplasm]
   Note: NOTES: pseudo-reaction part of the SLIMEr formalism (PR #112); units in mg/gDWh

1001. cardiolipin (1-16:1, 2-16:1, 3-16:1, 4-18:1) [mitochondrial membrane] SLIME rxn
   cardiolipin (1-16:1, 2-16:1, 3-16:1, 4-18:1) [mitochondrial membrane] → 1.37386 cardiolipin backbone [mitochondrial membrane] + 0.763239 C16:1 chain [cytoplasm] + 0.282467 C18:1 chain [cytoplasm]
   Note: NOTES: pseudo-reaction part of the SLIMEr formalism (PR #112); units in mg/gDWh

1002. cardiolipin (1-18:0, 2-16:1, 3-16:0, 4-16:1) [mitochondrial membrane] SLIME rxn
   cardiolipin (1-18:0, 2-16:1, 3-16:0, 4-16:1) [mitochondrial membrane] → 1.37991 cardiolipin backbone [mitochondrial membrane] + 0.256429 C16:0 chain [cytoplasm] + 0.508826 C16:1 chain [cytoplasm] + 0.284483 C18:0 chain [cytoplasm]
   Note: NOTES: pseudo-reaction part of the SLIMEr formalism (PR #112); units in mg/gDWh

1003. cardiolipin (1-18:0, 2-16:1, 3-16:1, 4-16:1) [mitochondrial membrane] SLIME rxn
   cardiolipin (1-18:0, 2-16:1, 3-16:1, 4-16:1) [mitochondrial membrane] → 1.37587 cardiolipin backbone [mitochondrial membrane] + 0.763239 C16:1 chain [cytoplasm] + 0.284483 C18:0 chain [cytoplasm]
   Note: NOTES: pseudo-reaction part of the SLIMEr formalism (PR #112); units in mg/gDWh

1004. cardiolipin (1-18:0, 2-16:1, 3-18:0, 4-16:1) [mitochondrial membrane] SLIME rxn
   cardiolipin (1-18:0, 2-16:1, 3-18:0, 4-16:1) [mitochondrial membrane] → 1.40796 cardiolipin backbone [mitochondrial membrane] + 0.508826 C16:1 chain [cytoplasm] + 0.568965 C18:0 chain [cytoplasm]
   Note: NOTES: pseudo-reaction part of the SLIMEr formalism (PR #112); units in mg/gDWh

1005. cardiolipin (1-18:0, 2-16:1, 3-18:1, 4-16:1) [mitochondrial membrane] SLIME rxn
   cardiolipin (1-18:0, 2-16:1, 3-18:1, 4-16:1) [mitochondrial membrane] → 1.40393 cardiolipin backbone [mitochondrial membrane] + 0.508826 C16:1 chain [cytoplasm] + 0.284483 C18:0 chain [cytoplasm] + 0.282467 C18:1 chain [cytoplasm]
   Note: NOTES: pseudo-reaction part of the SLIMEr formalism (PR #112); units in mg/gDWh

1006. cardiolipin (1-18:0, 2-16:1, 3-16:0, 4-18:1) [mitochondrial membrane] SLIME rxn
   cardiolipin (1-18:0, 2-16:1, 3-16:0, 4-18:1) [mitochondrial membrane] → 1.40796 cardiolipin backbone [mitochondrial membrane] + 0.256429 C16:0 chain [cytoplasm] + 0.254413 C16:1 chain [cytoplasm] + 0.284483 C18:0 chain [cytoplasm] + 0.282467 C18:1 chain [cytoplasm]
   Note: NOTES: pseudo-reaction part of the SLIMEr formalism (PR #112); units in mg/gDWh

1007. cardiolipin (1-18:0, 2-16:1, 3-16:1, 4-18:1) [mitochondrial membrane] SLIME rxn
   cardiolipin (1-18:0, 2-16:1, 3-16:1, 4-18:1) [mitochondrial membrane] → 1.40393 cardiolipin backbone [mitochondrial membrane] + 0.508826 C16:1 chain [cytoplasm] + 0.284483 C18:0 chain [cytoplasm] + 0.282467 C18:1 chain [cytoplasm]
   Note: NOTES: pseudo-reaction part of the SLIMEr formalism (PR #112); units in mg/gDWh

1008. cardiolipin (1-18:1, 2-16:1, 3-16:0, 4-16:1) [mitochondrial membrane] SLIME rxn
   cardiolipin (1-18:1, 2-16:1, 3-16:0, 4-16:1) [mitochondrial membrane] → 1.37789 cardiolipin backbone [mitochondrial membrane] + 0.256429 C16:0 chain [cytoplasm] + 0.508826 C16:1 chain [cytoplasm] + 0.282467 C18:1 chain [cytoplasm]
   Note: NOTES: pseudo-reaction part of the SLIMEr formalism (PR #112); units in mg/gDWh

1009. cardiolipin (1-18:1, 2-16:1, 3-16:1, 4-16:1) [mitochondrial membrane] SLIME rxn
   cardiolipin (1-18:1, 2-16:1, 3-16:1, 4-16:1) [mitochondrial membrane] → 1.37386 cardiolipin backbone [mitochondrial membrane] + 0.763239 C16:1 chain [cytoplasm] + 0.282467 C18:1 chain [cytoplasm]
   Note: NOTES: pseudo-reaction part of the SLIMEr formalism (PR #112); units in mg/gDWh

1010. cardiolipin (1-18:1, 2-16:1, 3-18:0, 4-16:1) [mitochondrial membrane] SLIME rxn
   cardiolipin (1-18:1, 2-16:1, 3-18:0, 4-16:1) [mitochondrial membrane] → 1.40594 cardiolipin backbone [mitochondrial membrane] + 0.508826 C16:1 chain [cytoplasm] + 0.284483 C18:0 chain [cytoplasm] + 0.282467 C18:1 chain [cytoplasm]
   Note: NOTES: pseudo-reaction part of the SLIMEr formalism (PR #112); units in mg/gDWh

1011. cardiolipin (1-18:1, 2-16:1, 3-18:1, 4-16:1) [mitochondrial membrane] SLIME rxn
   cardiolipin (1-18:1, 2-16:1, 3-18:1, 4-16:1) [mitochondrial membrane] → 1.40191 cardiolipin backbone [mitochondrial membrane] + 0.508826 C16:1 chain [cytoplasm] + 0.564934 C18:1 chain [cytoplasm]
   Note: NOTES: pseudo-reaction part of the SLIMEr formalism (PR #112); units in mg/gDWh

1012. cardiolipin (1-18:1, 2-16:1, 3-16:0, 4-18:1) [mitochondrial membrane] SLIME rxn
   cardiolipin (1-18:1, 2-16:1, 3-16:0, 4-18:1) [mitochondrial membrane] → 1.40594 cardiolipin backbone [mitochondrial membrane] + 0.256429 C16:0 chain [cytoplasm] + 0.254413 C16:1 chain [cytoplasm] + 0.564934 C18:1 chain [cytoplasm]
   Note: NOTES: pseudo-reaction part of the SLIMEr formalism (PR #112); units in mg/gDWh

1013. cardiolipin (1-18:1, 2-16:1, 3-16:1, 4-18:1) [mitochondrial membrane] SLIME rxn
   cardiolipin (1-18:1, 2-16:1, 3-16:1, 4-18:1) [mitochondrial membrane] → 1.40191 cardiolipin backbone [mitochondrial membrane] + 0.508826 C16:1 chain [cytoplasm] + 0.564934 C18:1 chain [cytoplasm]
   Note: NOTES: pseudo-reaction part of the SLIMEr formalism (PR #112); units in mg/gDWh

1014. cardiolipin (1-16:0, 2-18:1, 3-16:0, 4-16:1) [mitochondrial membrane] SLIME rxn
   cardiolipin (1-16:0, 2-18:1, 3-16:0, 4-16:1) [mitochondrial membrane] → 1.37991 cardiolipin backbone [mitochondrial membrane] + 0.512858 C16:0 chain [cytoplasm] + 0.254413 C16:1 chain [cytoplasm] + 0.282467 C18:1 chain [cytoplasm]
   Note: NOTES: pseudo-reaction part of the SLIMEr formalism (PR #112); units in mg/gDWh

1015. cardiolipin (1-16:0, 2-18:1, 3-16:1, 4-16:1) [mitochondrial membrane] SLIME rxn
   cardiolipin (1-16:0, 2-18:1, 3-16:1, 4-16:1) [mitochondrial membrane] → 1.37587 cardiolipin backbone [mitochondrial membrane] + 0.256429 C16:0 chain [cytoplasm] + 0.508826 C16:1 chain [cytoplasm] + 0.282467 C18:1 chain [cytoplasm]
   Note: NOTES: pseudo-reaction part of the SLIMEr formalism (PR #112); units in mg/gDWh

1016. cardiolipin (1-16:0, 2-18:1, 3-18:0, 4-16:1) [mitochondrial membrane] SLIME rxn
   cardiolipin (1-16:0, 2-18:1, 3-18:0, 4-16:1) [mitochondrial membrane] → 1.40796 cardiolipin backbone [mitochondrial membrane] + 0.256429 C16:0 chain [cytoplasm] + 0.254413 C16:1 chain [cytoplasm] + 0.284483 C18:0 chain [cytoplasm] + 0.282467 C18:1 chain [cytoplasm]
   Note: NOTES: pseudo-reaction part of the SLIMEr formalism (PR #112); units in mg/gDWh

1017. cardiolipin (1-16:0, 2-18:1, 3-18:1, 4-16:1) [mitochondrial membrane] SLIME rxn
   cardiolipin (1-16:0, 2-18:1, 3-18:1, 4-16:1) [mitochondrial membrane] → 1.40393 cardiolipin backbone [mitochondrial membrane] + 0.256429 C16:0 chain [cytoplasm] + 0.254413 C16:1 chain [cytoplasm] + 0.564934 C18:1 chain [cytoplasm]
   Note: NOTES: pseudo-reaction part of the SLIMEr formalism (PR #112); units in mg/gDWh

1018. cardiolipin (1-16:0, 2-18:1, 3-16:0, 4-18:1) [mitochondrial membrane] SLIME rxn
   cardiolipin (1-16:0, 2-18:1, 3-16:0, 4-18:1) [mitochondrial membrane] → 1.40796 cardiolipin backbone [mitochondrial membrane] + 0.512858 C16:0 chain [cytoplasm] + 0.564934 C18:1 chain [cytoplasm]
   Note: NOTES: pseudo-reaction part of the SLIMEr formalism (PR #112); units in mg/gDWh

1019. cardiolipin (1-16:0, 2-18:1, 3-16:1, 4-18:1) [mitochondrial membrane] SLIME rxn
   cardiolipin (1-16:0, 2-18:1, 3-16:1, 4-18:1) [mitochondrial membrane] → 1.40393 cardiolipin backbone [mitochondrial membrane] + 0.256429 C16:0 chain [cytoplasm] + 0.254413 C16:1 chain [cytoplasm] + 0.564934 C18:1 chain [cytoplasm]
   Note: NOTES: pseudo-reaction part of the SLIMEr formalism (PR #112); units in mg/gDWh

1020. cardiolipin (1-16:1, 2-18:1, 3-16:0, 4-16:1) [mitochondrial membrane] SLIME rxn
   cardiolipin (1-16:1, 2-18:1, 3-16:0, 4-16:1) [mitochondrial membrane] → 1.37789 cardiolipin backbone [mitochondrial membrane] + 0.256429 C16:0 chain [cytoplasm] + 0.508826 C16:1 chain [cytoplasm] + 0.282467 C18:1 chain [cytoplasm]
   Note: NOTES: pseudo-reaction part of the SLIMEr formalism (PR #112); units in mg/gDWh

1021. cardiolipin (1-16:1, 2-18:1, 3-16:1, 4-16:1) [mitochondrial membrane] SLIME rxn
   cardiolipin (1-16:1, 2-18:1, 3-16:1, 4-16:1) [mitochondrial membrane] → 1.37386 cardiolipin backbone [mitochondrial membrane] + 0.763239 C16:1 chain [cytoplasm] + 0.282467 C18:1 chain [cytoplasm]
   Note: NOTES: pseudo-reaction part of the SLIMEr formalism (PR #112); units in mg/gDWh

1022. cardiolipin (1-16:1, 2-18:1, 3-18:0, 4-16:1) [mitochondrial membrane] SLIME rxn
   cardiolipin (1-16:1, 2-18:1, 3-18:0, 4-16:1) [mitochondrial membrane] → 1.40594 cardiolipin backbone [mitochondrial membrane] + 0.508826 C16:1 chain [cytoplasm] + 0.284483 C18:0 chain [cytoplasm] + 0.282467 C18:1 chain [cytoplasm]
   Note: NOTES: pseudo-reaction part of the SLIMEr formalism (PR #112); units in mg/gDWh

1023. cardiolipin (1-16:1, 2-18:1, 3-18:1, 4-16:1) [mitochondrial membrane] SLIME rxn
   cardiolipin (1-16:1, 2-18:1, 3-18:1, 4-16:1) [mitochondrial membrane] → 1.40191 cardiolipin backbone [mitochondrial membrane] + 0.508826 C16:1 chain [cytoplasm] + 0.564934 C18:1 chain [cytoplasm]
   Note: NOTES: pseudo-reaction part of the SLIMEr formalism (PR #112); units in mg/gDWh

1024. cardiolipin (1-16:1, 2-18:1, 3-16:0, 4-18:1) [mitochondrial membrane] SLIME rxn
   cardiolipin (1-16:1, 2-18:1, 3-16:0, 4-18:1) [mitochondrial membrane] → 1.40594 cardiolipin backbone [mitochondrial membrane] + 0.256429 C16:0 chain [cytoplasm] + 0.254413 C16:1 chain [cytoplasm] + 0.564934 C18:1 chain [cytoplasm]
   Note: NOTES: pseudo-reaction part of the SLIMEr formalism (PR #112); units in mg/gDWh

1025. cardiolipin (1-16:1, 2-18:1, 3-16:1, 4-18:1) [mitochondrial membrane] SLIME rxn
   cardiolipin (1-16:1, 2-18:1, 3-16:1, 4-18:1) [mitochondrial membrane] → 1.40191 cardiolipin backbone [mitochondrial membrane] + 0.508826 C16:1 chain [cytoplasm] + 0.564934 C18:1 chain [cytoplasm]
   Note: NOTES: pseudo-reaction part of the SLIMEr formalism (PR #112); units in mg/gDWh

1026. cardiolipin (1-18:1, 2-18:1, 3-16:0, 4-16:1) [mitochondrial membrane] SLIME rxn
   cardiolipin (1-18:1, 2-18:1, 3-16:0, 4-16:1) [mitochondrial membrane] → 1.40594 cardiolipin backbone [mitochondrial membrane] + 0.256429 C16:0 chain [cytoplasm] + 0.254413 C16:1 chain [cytoplasm] + 0.564934 C18:1 chain [cytoplasm]
   Note: NOTES: pseudo-reaction part of the SLIMEr formalism (PR #112); units in mg/gDWh

1027. cardiolipin (1-18:1, 2-18:1, 3-16:1, 4-16:1) [mitochondrial membrane] SLIME rxn
   cardiolipin (1-18:1, 2-18:1, 3-16:1, 4-16:1) [mitochondrial membrane] → 1.40191 cardiolipin backbone [mitochondrial membrane] + 0.508826 C16:1 chain [cytoplasm] + 0.564934 C18:1 chain [cytoplasm]
   Note: NOTES: pseudo-reaction part of the SLIMEr formalism (PR #112); units in mg/gDWh

1028. cardiolipin (1-18:1, 2-18:1, 3-18:0, 4-16:1) [mitochondrial membrane] SLIME rxn
   cardiolipin (1-18:1, 2-18:1, 3-18:0, 4-16:1) [mitochondrial membrane] → 1.434 cardiolipin backbone [mitochondrial membrane] + 0.254413 C16:1 chain [cytoplasm] + 0.284483 C18:0 chain [cytoplasm] + 0.564934 C18:1 chain [cytoplasm]
   Note: NOTES: pseudo-reaction part of the SLIMEr formalism (PR #112); units in mg/gDWh

1029. cardiolipin (1-18:1, 2-18:1, 3-18:1, 4-16:1) [mitochondrial membrane] SLIME rxn
   cardiolipin (1-18:1, 2-18:1, 3-18:1, 4-16:1) [mitochondrial membrane] → 1.42997 cardiolipin backbone [mitochondrial membrane] + 0.254413 C16:1 chain [cytoplasm] + 0.8474 C18:1 chain [cytoplasm]
   Note: NOTES: pseudo-reaction part of the SLIMEr formalism (PR #112); units in mg/gDWh

1030. cardiolipin (1-18:1, 2-18:1, 3-16:0, 4-18:1) [mitochondrial membrane] SLIME rxn
   cardiolipin (1-18:1, 2-18:1, 3-16:0, 4-18:1) [mitochondrial membrane] → 1.434 cardiolipin backbone [mitochondrial membrane] + 0.256429 C16:0 chain [cytoplasm] + 0.8474 C18:1 chain [cytoplasm]
   Note: NOTES: pseudo-reaction part of the SLIMEr formalism (PR #112); units in mg/gDWh

1031. cardiolipin (1-18:1, 2-18:1, 3-16:1, 4-18:1) [mitochondrial membrane] SLIME rxn
   cardiolipin (1-18:1, 2-18:1, 3-16:1, 4-18:1) [mitochondrial membrane] → 1.42997 cardiolipin backbone [mitochondrial membrane] + 0.254413 C16:1 chain [cytoplasm] + 0.8474 C18:1 chain [cytoplasm]
   Note: NOTES: pseudo-reaction part of the SLIMEr formalism (PR #112); units in mg/gDWh

1032. cardiolipin (1-16:0, 2-16:1, 3-18:1, 4-18:1) [mitochondrial membrane] SLIME rxn
   cardiolipin (1-16:0, 2-16:1, 3-18:1, 4-18:1) [mitochondrial membrane] → 1.40393 cardiolipin backbone [mitochondrial membrane] + 0.256429 C16:0 chain [cytoplasm] + 0.254413 C16:1 chain [cytoplasm] + 0.564934 C18:1 chain [cytoplasm]
   Note: NOTES: pseudo-reaction part of the SLIMEr formalism (PR #112); units in mg/gDWh

1033. cardiolipin (1-16:1, 2-16:1, 3-18:1, 4-18:1) [mitochondrial membrane] SLIME rxn
   cardiolipin (1-16:1, 2-16:1, 3-18:1, 4-18:1) [mitochondrial membrane] → 1.40191 cardiolipin backbone [mitochondrial membrane] + 0.508826 C16:1 chain [cytoplasm] + 0.564934 C18:1 chain [cytoplasm]
   Note: NOTES: pseudo-reaction part of the SLIMEr formalism (PR #112); units in mg/gDWh

1034. cardiolipin (1-18:0, 2-16:1, 3-18:1, 4-18:1) [mitochondrial membrane] SLIME rxn
   cardiolipin (1-18:0, 2-16:1, 3-18:1, 4-18:1) [mitochondrial membrane] → 1.43198 cardiolipin backbone [mitochondrial membrane] + 0.254413 C16:1 chain [cytoplasm] + 0.284483 C18:0 chain [cytoplasm] + 0.564934 C18:1 chain [cytoplasm]
   Note: NOTES: pseudo-reaction part of the SLIMEr formalism (PR #112); units in mg/gDWh

1035. cardiolipin (1-18:1, 2-16:1, 3-18:1, 4-18:1) [mitochondrial membrane] SLIME rxn
   cardiolipin (1-18:1, 2-16:1, 3-18:1, 4-18:1) [mitochondrial membrane] → 1.42997 cardiolipin backbone [mitochondrial membrane] + 0.254413 C16:1 chain [cytoplasm] + 0.8474 C18:1 chain [cytoplasm]
   Note: NOTES: pseudo-reaction part of the SLIMEr formalism (PR #112); units in mg/gDWh

1036. cardiolipin (1-16:0, 2-18:1, 3-18:1, 4-18:1) [mitochondrial membrane] SLIME rxn
   cardiolipin (1-16:0, 2-18:1, 3-18:1, 4-18:1) [mitochondrial membrane] → 1.43198 cardiolipin backbone [mitochondrial membrane] + 0.256429 C16:0 chain [cytoplasm] + 0.8474 C18:1 chain [cytoplasm]
   Note: NOTES: pseudo-reaction part of the SLIMEr formalism (PR #112); units in mg/gDWh

1037. cardiolipin (1-16:1, 2-18:1, 3-18:1, 4-18:1) [mitochondrial membrane] SLIME rxn
   cardiolipin (1-16:1, 2-18:1, 3-18:1, 4-18:1) [mitochondrial membrane] → 1.42997 cardiolipin backbone [mitochondrial membrane] + 0.254413 C16:1 chain [cytoplasm] + 0.8474 C18:1 chain [cytoplasm]
   Note: NOTES: pseudo-reaction part of the SLIMEr formalism (PR #112); units in mg/gDWh

1038. 5-oxo-L-proline amidohydrolase (ATP-hydrolysing), EC 3.5.2.9
   ATP + 2 H2O + 5-oxo-L-proline → ADP + H+ + L-glutamate + phosphate  (cytoplasm)
   Genes: ZYRO0G00330g or ZYRO0G00330g
   Note: NOTES: added after new annotation (PR #142)

1039. ATP:alpha-D-galactose 1-phosphotransferase
   ATP + alpha-D-Galactose → ADP + alpha-D-galactose 1-phosphate + H+  (cytoplasm)
   Genes: ZYRO0A04136g
   Note: NOTES: added after new annotation (PR #142)

1040. 2-O-(6-phospho-alpha-D-mannosyl)-D-glycerate 6-phosphomannohydrolase, EC 3.2.1.24
   H2O + 2-O-(6-phospho-alpha-D-mannosyl)-D-glycerate → D-mannose 6-phosphate + D-Glycerate  (vacuole)
   Genes: C5DPD6_ZYGRC
   Note: NOTES: added after new annotation (PR #142)

1041. D-mannose 6-phosphate transport (reversible)
   D-mannose 6-phosphate [vacuole] → D-mannose 6-phosphate [cytoplasm]
   Note: NOTES: added after Gapfilling (PR #185); MNXR101385

1042. D-mannose 6-phosphate transport
   D-mannose 6-phosphate [cytoplasm] → D-mannose 6-phosphate [vacuole]
   Note: NOTES: added after Gapfilling (PR #185); MNXR101385

1043. Mannose 6-phosphate transport via diffusion (extracellular to periplasm) (reversible)
   D-mannose 6-phosphate [cytoplasm] → D-mannose 6-phosphate [extracellular]
   Note: NOTES: added after the Biolog update (PR #149); seed:rxn08880;D-mannose 6-phosphate_P Source

1044. Mannose 6-phosphate transport via diffusion (extracellular to periplasm)
   D-mannose 6-phosphate [extracellular] → D-mannose 6-phosphate [cytoplasm]
   Note: NOTES: added after the Biolog update (PR #149); seed:rxn08880;D-mannose 6-phosphate_P Source

1045. Alpha-mannosidase (EC 3.2.1.24) (Alpha-D-mannoside mannohydrolase)
   H2O + alpha-D-mannoside → alpha-D-mannopyranose + non glycosylated sugar acceptor  (vacuole)
   Genes: C5DPD6_ZYGRC
   Note: NOTES: added after new annotation (PR #142)

1046. nitric oxide, NADPH2:oxygen oxidoreductase, EC 1.14.12.17
   NADH + 2 oxygen + 2 nitric oxide → H+ + NAD + 2 nitrate  (cytoplasm)
   Genes: C5DS97_ZYGRC
   Note: NOTES: added after new annotation (PR #142)

1047. nitrate transport via diffusion (extracellular to periplasm)
   nitrate [cytoplasm] → nitrate [extracellular]
   Note: NOTES: added after Gapfilling;

1048. nitrate transport via diffusion (extracellular to periplasm) (reversible)
   nitrate [extracellular] → nitrate [cytoplasm]
   Note: NOTES: added after Gapfilling;

1049. Flavohemoprotein (EC 1.14.12.17) (Flavohemoglobin) (Hemoglobin-like protein) (Nitric oxide dioxygenase) (NO oxygenase) (NOD)
   NADPH + 2 oxygen + 2 nitric oxide → H+ + NADP(+) + 2 nitrate  (cytoplasm)
   Genes: C5DS97_ZYGRC
   Note: NOTES: added after new annotation (PR #142)

1050. Putative lipoate-protein ligase A (EC 6.3.1.20) (Altered inheritance rate of mitochondria protein 22)
   ATP + H+ + (R)-Lipoate → diphosphate + Lipoyl-AMP  (cytoplasm)
   Genes: C5DRJ5_ZYGRC
   Note: NOTES: added after new annotation (PR #142)

1051. [lipoyl-carrier protein]-L-lysine:lipoate ligase (AMP-forming), EC 6.3.1.20
   ATP + (R)-Lipoate + Apoprotein → AMP + diphosphate + Protein N6-(lipoyl)lysine  (cytoplasm)
   Genes: C5DRJ5_ZYGRC
   Note: NOTES: added after new annotation (PR #142)

1052. diphthine:ammonia ligase (AMP-forming), EC 6.3.1.14
   ammonium + ATP + Peptide diphthine → AMP + diphosphate + H+ + Peptide diphthamide  (cytoplasm)
   Genes: C5DYL5_ZYGRC
   Note: NOTES: added after new annotation (PR #142)

1053. Iron sulfur cluster assembly protein 2, mitochondrial (Iron sulfur cluster scaffold protein 2)
   S-sulfanyl-[L-cysteine desulfurase] + [disordered-form [Fe-S] cluster scaffold protein] → S-sulfanyl-[cysteine desulfurase]-[disordered-form scaffold protein] complex  (mitochondrion)
   Genes: C5DXP4_ZYGRC
   Note: NOTES: added after new annotation (PR #142)

1054. Maltodextrin glucosidase (maltotriose), EC 3.2.1.20
   H2O + alpha-maltotriose → D-glucose + maltose  (extracellular)
   Note: NOTES: added after the Biolog update (PR #149); seed:rxn05746;alpha-maltotriose_C Source

1055. Pyrophosphate transport in via proton symport
   2 H+ [extracellular] + diphosphate [extracellular] → diphosphate [cytoplasm] + 2 H+ [cytoplasm]
   Note: NOTES: added after the Biolog update (PR #149); seed:rxn11395;diphosphate_P Source

1056. AMP transport in/out via proton symport
   H+ [extracellular] + AMP [extracellular] → AMP [cytoplasm] + H+ [cytoplasm]
   Note: NOTES: added after the Biolog update (PR #149); seed:rxn05497;AMP_P Source

1057. CMP transport in/out via proton symport
   H+ [extracellular] + CMP [extracellular] → CMP [cytoplasm] + H+ [cytoplasm]
   Note: NOTES: added after the Biolog update (PR #149); seed:rxn05525;CMP_P Source

1058. R06790
   H+ + phenylacetic acid → 4-hydroxyphenyl acetate  (cytoplasm)
   Note: NOTES: metabolites observed in metabolomics data (PR #156)

1059. Dihydroxy-acid dehydratase, mitochondrial
   3-methyl-2-oxobutanoate → 3-hydroxy-3-methyl-2-oxobutanoate  (cytoplasm)
   Note: NOTES: metabolites observed in metabolomics data (PR #156)

1060. Ketol-acid reductoisomerase, mitochondrial
   NADPH + 2-acetyllactic acid → H+ + NADP(+) + 3-hydroxy-3-methyl-2-oxobutanoate  (cytoplasm)
   Note: NOTES: metabolites observed in metabolomics data (PR #156)

1061. stachyose synthase, EC 2.4.1.-
   sucrose + stachyose → 2 raffinose  (cytoplasm)
   Note: NOTES: metabolites observed in metabolomics data (PR #156)

1062. phosphate transport
   phosphate [cytoplasm] → phosphate [Golgi]
   Note: NOTES: added after Gapfilling (PR #185); MNXR102871

1063. UDP transport
   UDP [cytoplasm] → UDP [Golgi]
   Note: NOTES: added after Gapfilling (PR #185); MNXR105076

1064. UDP transport
   UDP [cytoplasm] → UDP [nucleus]
   Note: NOTES: added after Gapfilling (PR #185); MNXR105076

1065. ATP transport, EC 2.7.4.6
   ATP [cytoplasm] + ADP [vacuole] → ADP [cytoplasm] + ATP [vacuole]
   Note: NOTES: added after Gapfilling (PR #185); MNXR96123

1066. ATP transport, EC 2.7.4.6
   ATP [cytoplasm] + ADP [endoplasmic reticulum membrane] → ADP [cytoplasm] + ATP [endoplasmic reticulum membrane]
   Note: NOTES: added after Gapfilling (PR #185); MNXR96123

1067. Agmatine amidinohydrolase, EC 3.5.3.11
   H2O + agmatine → putrescine + urea  (cytoplasm)
   Genes: ZYRO0A03080g or ZYRO0G05610g

1068. putrescine excretion
   putrescine [cytoplasm] → putrescine [extracellular]
   Genes: C5E176_ZYGRC Closed in the default model.

1069. putrescine transport
   H+ [cytoplasm] + putrescine [extracellular] → H+ [extracellular] + putrescine [cytoplasm]
   Genes: C5DQK1_ZYGRC

1070. putrescine transport
   H+ [vacuole] + putrescine [cytoplasm] → H+ [cytoplasm] + putrescine [vacuole]
   Genes: C5DQK1_ZYGRC

1071. putrescine transport (reversible)
   H+ [cytoplasm] + putrescine [vacuole] → H+ [vacuole] + putrescine [cytoplasm]
   Genes: C5DQK1_ZYGRC

1072. putrescine transport (reversible)
   H+ [extracellular] + putrescine [cytoplasm] → H+ [cytoplasm] + putrescine [extracellular]
   Genes: C5DQK1_ZYGRC

1073. urea hydro-lyase (cyanamide-forming), EC 4.2.1.69
   urea → H2O + Cyanamide  (cytoplasm)
   Genes: C5E1P3_ZYGRC
   Note: NOTES: added after new annotation (PR #142)

1074. urea hydro-lyase (cyanamide-forming) (reversible), EC 4.2.1.69
   H2O + Cyanamide → urea  (cytoplasm)
   Genes: C5E1P3_ZYGRC
   Note: NOTES: added after new annotation (PR #142)

1075. urea transport (reversible)
   2 H+ [cytoplasm] + urea [cytoplasm] → 2 H+ [extracellular] + urea [extracellular]
   Genes: Zygosaccharomyces_rouxii@Seq_4495

1076. urea transport
   2 H+ [extracellular] + urea [extracellular] → 2 H+ [cytoplasm] + urea [cytoplasm]
   Genes: Zygosaccharomyces_rouxii@Seq_4495

1077. Estrone 3-sulfate sulfohydrolase, EC 3.1.6.1, 3.1.6.2
   H2O + estrone 3-sulfate → H+ + sulphate + estrone  (cytoplasm)
   Genes: ZYRO0G03476g

1078. D-Aspartate:oxygen oxidoreductase (deaminating), EC 1.4.3.1, 1.4.3.15
   H2O + oxygen + D-aspartate → ammonium + hydrogen peroxide + oxaloacetate  (cytoplasm)
   Genes: ZYRO0A12804g

1079. 4-Guanidinobutanoate amidinohydrolase, EC 3.5.3.7
   4-guanidinobutanoic acid + H2O → gamma-aminobutyrate + urea  (cytoplasm)
   Genes: ZYRO0A03080g or ZYRO0G05610g

1080. MNXR100447
   ATP [cytoplasm] + glutathione [extracellular] + H2O [cytoplasm] → ADP [cytoplasm] + glutathione [cytoplasm] + H+ [cytoplasm] + phosphate [cytoplasm]
   Genes: C5DZ84_ZYGRC

1081. R06758
   oxygen + 3-dimethylallyl-4-hydroxyphenylpyruvate → CO2 + 3-Dimethylallyl-4-hydroxymandelic acid  (cytoplasm)
   Genes: ZYRO0B00220g

1082. C-3 sterol keto reductase (4-methylzymosterol), EC 1.1.1.270
   3-dehydro-4-methylzymosterol + H+ + NADPH → 4alpha-methylzymosterol + NADP(+)  (cytoplasm)
   Genes: C5DVG5_ZYGRC
   Note: NOTES: added after Gapfilling;

1083. C-3 sterol keto reductase (zymosterol), EC 1.1.1.270
   H+ + NADPH + zymosterol intermediate 2 → NADP(+) + zymosterol  (cytoplasm)
   Genes: C5DVG5_ZYGRC
   Note: NOTES: added after Gapfilling;

1084. zymosterol transport, cytoplasm-ER membrane
   zymosterol [cytoplasm] → zymosterol [endoplasmic reticulum membrane]

1085. zymosterol transport, ER membrane-lipid particle
   zymosterol [endoplasmic reticulum membrane] → zymosterol [lipid particle]

1086. zymosterol transport, ER membrane-lipid particle (reversible)
   zymosterol [lipid particle] → zymosterol [endoplasmic reticulum membrane]

1087. zymosterol transport, cytoplasm-ER membrane (reversible)
   zymosterol [endoplasmic reticulum membrane] → zymosterol [cytoplasm]

1088. zymosterol transport (reversible)
   zymosterol [cytoplasm] → zymosterol [cell envelope]
   Genes: ZYRO0D11880g or C5DXZ0_ZYGRC or ZYRO0D17710g or ZYRO0B14762g or C5DXZ0_ZYGRC or ZYRO0A04114g

1089. zymosterol transport
   zymosterol [cell envelope] → zymosterol [cytoplasm]
   Genes: ZYRO0D11880g or C5DXZ0_ZYGRC or ZYRO0D17710g or ZYRO0B14762g or C5DXZ0_ZYGRC or ZYRO0A04114g

1090. zymosterol transport (reversible)
   zymosterol [cell envelope] → zymosterol [extracellular]
   Genes: ZYRO0D11880g or C5DXZ0_ZYGRC or ZYRO0D17710g or ZYRO0B14762g or C5DXZ0_ZYGRC or ZYRO0A04114g

1091. zymosterol transport
   zymosterol [extracellular] → zymosterol [cell envelope]
   Genes: ZYRO0D11880g or C5DXZ0_ZYGRC or ZYRO0D17710g or ZYRO0B14762g or C5DXZ0_ZYGRC or ZYRO0A04114g

1092. riboflavin kinase, EC 2.7.1.26
   ATP + riboflavin → ADP + FMN + H+  (cytoplasm)
   Genes: C5DQB6_ZYGRC
   Note: NOTES: added after Gapfilling;

1093. MNXR115392, EC 3.2.1.7
   H2O + inulin → 2 D-fructose  (extracellular)
   Genes: C5DS29_ZYGRC
   Note: NOTES: added after Gapfilling;

1094. nitrite transport via diffusion (extracellular to periplasm)
   Nitrite [extracellular] → Nitrite [cytoplasm]
   Note: NOTES: added after Gapfilling;

1095. water diffusion
   H2O [extracellular] → H2O [cytoplasm]
   Note: NOTES: added after Gapfilling;

1096. ADP/ATP transporter (reversible)
   ADP [mitochondrion] + ATP [cytoplasm] → ADP [cytoplasm] + ATP [mitochondrion]
   Genes: C5E0I7_ZYGRC or C5E3Z2_ZYGRC

1097. ammonia transport (reversible)
   ammonium [cytoplasm] → ammonium [extracellular]
   Genes: C5DQR7_ZYGRC or C5DQZ9_ZYGRC or C5DZK9_ZYGRC

1098. phosphate transport (reversible)
   H+ [cytoplasm] + phosphate [cytoplasm] → H+ [extracellular] + phosphate [extracellular]
   Genes: C5DVS3_ZYGRC or C5DP70_ZYGRC or C5DUM3_ZYGRC

1099. sodium proton antiporter (reversible)
   H+ [cytoplasm] + sodium [extracellular] → H+ [extracellular] + sodium [cytoplasm]
   Genes: ZYRO0D14102g or C5DYK7_ZYGRC or C5DWC6_ZYGRC

1100. ADP transport (reversible)
   ADP [nucleus] → ADP [cytoplasm]

1101. ADP transport (reversible)
   ADP [endoplasmic reticulum] → ADP [cytoplasm]

1102. AMP transport (reversible)
   AMP [cytoplasm] → AMP [nucleus]

1103. ATP diffusion (reversible)
   ATP [nucleus] → ATP [cytoplasm]

1104. ATP transport (reversible)
   ATP [endoplasmic reticulum] → ATP [cytoplasm]

1105. CO2 transport (reversible)
   CO2 [endoplasmic reticulum] → CO2 [cytoplasm]

1106. CO2 transport (reversible)
   CO2 [cytoplasm] → CO2 [nucleus]

1107. CO2 transport (reversible)
   CO2 [peroxisome] → CO2 [cytoplasm]

1108. CO2 transport (reversible)
   CO2 [mitochondrion] → CO2 [cytoplasm]

1109. CO2 transport (reversible)
   CO2 [extracellular] → CO2 [cytoplasm]

1110. coenzyme A transport (reversible)
   CoA [endoplasmic reticulum] → CoA [cytoplasm]

1111. coenzyme A transport (reversible)
   CoA [nucleus] → CoA [cytoplasm]

1112. coenzyme A transport (reversible)
   CoA [cytoplasm] → CoA [peroxisome]

1113. diphosphate transport (reversible)
   diphosphate [peroxisome] → diphosphate [cytoplasm]

1114. GDP transport (reversible)
   GDP [cytoplasm] → GDP [Golgi]

1115. GDP transport (reversible)
   GDP [nucleus] → GDP [cytoplasm]

1116. H+ diffusion (reversible)
   H+ [endoplasmic reticulum] → H+ [cytoplasm]

1117. H+ diffusion (reversible)
   H+ [Golgi] → H+ [cytoplasm]

1118. H+ diffusion (reversible)
   H+ [lipid particle] → H+ [cytoplasm]

1119. H+ diffusion (reversible)
   H+ [nucleus] → H+ [cytoplasm]

1120. H+ diffusion (reversible)
   H+ [peroxisome] → H+ [cytoplasm]

1121. H+ diffusion (reversible)
   H+ [vacuole] → H+ [cytoplasm]